Organism: Glycine max
Source: MapMan bin assignment (MapMan store resource 533)

Genes assigned to this bin (6):
- glyma.05g119700
- glyma.08g074600
- LOC100789337 (serine/arginine-rich splicing factor RS2Z32)
- LOC100789862 (serine/arginine-rich splicing factor RS2Z32)
- LOC100812698 (serine/arginine-rich splicing factor RS2Z32)
- LOC100813237 (RNA recognition motif-containing protein)

MapMan bin: RNA processing > pre-RNA splicing > spliceosome-associated non-snRNP factor activities > splicing factor (RSZ32/33)
Identifier: 16.1.4.6
Parent bin: RNA processing > pre-RNA splicing > spliceosome-associated non-snRNP factor activities
